CTP biosynthesis via de novo pathway in Xylona heveae TC161

Class: Pyrimidine metabolism. Proteins placed by automatic annotation (unreviewed entries).

Sub-pathway: CTP from UDP
Step 2 of 2: CTP synthase (glutamine hydrolyzing) (EC 6.3.4.2). Genes: L228DRAFT_226512 (A0A165JWG8)
  UTP + L-glutamine + ATP + H2O = CTP + L-glutamate + ADP + phosphate + 2 H(+) [RHEA:26426]
